N-acetylneuraminate degradation in Pseudoalteromonas piratica

Class: Amino-sugar metabolism. Proteins placed by automatic annotation (unreviewed entries).

Sub-pathway: D-fructose 6-phosphate from N-acetylneuraminate
Step 5 of 5: glucosamine-6-phosphate deaminase (EC 3.5.99.6). Genes: nagB (OM33_11635, A0A0A7EGG9)
  alpha-D-glucosamine 6-phosphate + H2O = beta-D-fructose 6-phosphate + NH4(+) [RHEA:12172]
